A KEGG organism pathway
Organism: Telmatherina bonti
Derived from the reference map by orthology, which does not show that the pathway is active here.
Only part of this genome's gene assignments is listed here.

Reactions:
* Cadaverine => 5-Aminopentanal. Cadaverine + H2O + Oxygen <=> 5-Aminopentanal + Ammonia + Hydrogen peroxide (R06740, EC 1.4.3.21). Catalysed by primary-amine oxidase: aoc2 (306765901).
* N-Methylputrescine => 1-Methylpyrrolinium. N-Methylputrescine + Oxygen + H+ <=> 1-Methylpyrrolinium + Hydrogen peroxide + Ammonia (R04027, EC 1.4.3.21). Catalysed by primary-amine oxidase: aoc2.

This pathway is Tropane, piperidine and pyridine alkaloid biosynthesis - Telmatherina bonti.
KEGG pathway tbt00960
Class: Metabolism > Biosynthesis of other secondary metabolites
